# Fatty acid degradation - Corynebacterium ammoniagenes
KEGG pathway camg00071
Organism: Corynebacterium ammoniagenes (Prokaryotes > Bacteria > Actinomycetota > Corynebacterium)
Projected from a reference pathway through KEGG orthologs, so not all of it need apply to this organism.
Class: Metabolism > Lipid metabolism

## Reactions
  trans-Hexadec-2-enoyl-CoA <=> (S)-3-Hydroxyhexadecanoyl-CoA. (S)-3-Hydroxyhexadecanoyl-CoA <=> trans-Hexadec-2-enoyl-CoA + H2O (R04738, EC 4.2.1.17). Catalysed by enoyl-CoA hydratase: CAMM_03825.
  trans-Tetradec-2-enoyl-CoA <=> (S)-3-Hydroxytetradecanoyl-CoA. (S)-3-Hydroxytetradecanoyl-CoA <=> trans-Tetradec-2-enoyl-CoA + H2O (R04740, EC 4.2.1.17). Catalysed by enoyl-CoA hydratase: CAMM_03825.
  2-trans-Dodecenoyl-CoA <=> (S)-3-Hydroxydodecanoyl-CoA. (S)-3-Hydroxydodecanoyl-CoA <=> 2-trans-Dodecenoyl-CoA + H2O (R04170, EC 4.2.1.17). Catalysed by enoyl-CoA hydratase: CAMM_03825.
  trans-Dec-2-enoyl-CoA <=> (S)-Hydroxydecanoyl-CoA. (S)-Hydroxydecanoyl-CoA <=> trans-Dec-2-enoyl-CoA + H2O (R04744, EC 4.2.1.17). Catalysed by enoyl-CoA hydratase: CAMM_03825.
  trans-Oct-2-enoyl-CoA <=> (S)-3-Hydroxyoctanoyl-CoA. (S)-3-Hydroxyoctanoyl-CoA <=> trans-Oct-2-enoyl-CoA + H2O (R04746, EC 4.2.1.17). Catalysed by enoyl-CoA hydratase: CAMM_03825.
  trans-Hex-2-enoyl-CoA <=> (S)-Hydroxyhexanoyl-CoA. (S)-Hydroxyhexanoyl-CoA <=> trans-Hex-2-enoyl-CoA + H2O (R04749, EC 4.2.1.17). Catalysed by enoyl-CoA hydratase: CAMM_03825.
  3-Oxohexanoyl-CoA <=> Butanoyl-CoA + Acetyl-CoA. Acetyl-CoA + Butanoyl-CoA <=> CoA + 3-Oxohexanoyl-CoA (R01177, EC 2.3.1.9). Catalysed by acetyl-CoA C-acetyltransferase: CAMM_03815, CAMM_12470.
  Crotonoyl-CoA <=> (S)-3-Hydroxybutanoyl-CoA. (S)-3-Hydroxybutanoyl-CoA <=> Crotonoyl-CoA + H2O (R03026, EC 4.2.1.17). Catalysed by enoyl-CoA hydratase: CAMM_03825.
  Acetoacetyl-CoA <=> Acetyl-CoA. 2 Acetyl-CoA <=> CoA + Acetoacetyl-CoA (R00238, EC 2.3.1.9). Catalysed by acetyl-CoA C-acetyltransferase: CAMM_03815, CAMM_12470.
  Hexadecanoic acid <=> Palmitoyl-CoA. ATP + Hexadecanoic acid + CoA <=> AMP + Palmitoyl-CoA + Diphosphate (R01280, EC 6.2.1.3). Catalysed by long-chain-fatty-acid---CoA ligase: CAMM_01935, CAMM_01940, CAMM_01945, CAMM_04140.
  Glutaryl-CoA => Crotonoyl-CoA. Glutaryl-CoA + FAD <=> FADH2 + Crotonoyl-CoA + CO2 (R02487, EC 1.3.8.6). Catalysed by glutaryl-CoA dehydrogenase: CAMM_03845.
  Primary alcohol <=> Aldehyde. Primary alcohol + NAD+ <=> Aldehyde + NADH + H+ (R00623, EC 1.1.1.1). Catalysed by alcohol dehydrogenase, propanol-preferring: CAMM_12685.
  Aldehyde <=> Fatty acid. Aldehyde + NAD+ + H2O <=> Fatty acid + NADH + H+ (R00631, EC 1.2.1.3). Catalysed by aldehyde dehydrogenase (NAD+): CAMM_02885.
  Oxidized rubredoxin => Reduced rubredoxin. 2 Reduced rubredoxin + NAD+ + H+ <=> 2 Oxidized rubredoxin + NADH (R02000, EC 1.18.1.3). Catalysed by 3-phenylpropionate/trans-cinnamate dioxygenase ferredoxin reductase component: CAMM_10640.

## Compounds on the reference map, across all species
CoA; Acetyl-CoA; Aldehyde; Butanoyl-CoA; Palmitoyl-CoA; Fatty acid; Primary alcohol; Acyl-carrier protein; Hexadecanoic acid; Acetoacetyl-CoA; Reduced rubredoxin; Oxidized rubredoxin; Glutarate; Hexadecanal; Glutaryl-CoA; Long-chain fatty acid; 1-Hexadecanol; Crotonoyl-CoA; (S)-3-Hydroxybutanoyl-CoA; Alkane; Lauroyl-CoA; Octanoyl-CoA; Tetradecanoyl-CoA; L-Palmitoylcarnitine; 2-trans-Dodecenoyl-CoA; omega-Hydroxy fatty acid; (R)-3-Hydroxybutanoyl-CoA; alpha-Hydroxy fatty acid; (S)-3-Hydroxyhexadecanoyl-CoA; 3-Oxopalmitoyl-CoA; (S)-3-Hydroxytetradecanoyl-CoA; 3-Oxotetradecanoyl-CoA; (S)-3-Hydroxydodecanoyl-CoA; 3-Oxododecanoyl-CoA; (S)-Hydroxydecanoyl-CoA; 3-Oxodecanoyl-CoA; (S)-3-Hydroxyoctanoyl-CoA; 3-Oxooctanoyl-CoA; (S)-Hydroxyhexanoyl-CoA; 3-Oxohexanoyl-CoA; Hexanoyl-CoA; trans-Hex-2-enoyl-CoA; trans-Hexadec-2-enoyl-CoA; trans-Tetradec-2-enoyl-CoA; Decanoyl-CoA; trans-Dec-2-enoyl-CoA; trans-Oct-2-enoyl-CoA; trans,cis-Lauro-2,6-dienoyl-CoA; cis,cis-3,6-Dodecadienoyl-CoA; Long-chain acyl-[acyl-carrier protein]

## Modules complete in this genome
  beta-Oxidation, acyl-CoA synthesis (M00086)

## Related pathways
  Citrate cycle (TCA cycle); Fatty acid biosynthesis; Glycerolipid metabolism; Glyoxylate and dicarboxylate metabolism; Butanoate metabolism
